L-threonine biosynthesis in Streptomyces palmae

Class: Amino-acid biosynthesis. Proteins placed by automatic annotation (unreviewed entries).

Sub-pathway: L-threonine from L-aspartate
Step 1 of 5: aspartate kinase (EC 2.7.2.4). Genes: E4099_09880 (A0A4Z0H958)
  L-aspartate + ATP = 4-phospho-L-aspartate + ADP [RHEA:23776]
Step 2 of 5: aspartate-semialdehyde dehydrogenase (EC 1.2.1.11). Genes: asd (E4099_12585, A0A4Z0H7P9), asd (E4099_09875, A0A4Z0H916)
  L-aspartate 4-semialdehyde + phosphate + NADP(+) = 4-phospho-L-aspartate + NADPH + H(+) [RHEA:24284]
Step 3 of 5: homoserine dehydrogenase (EC 1.1.1.3). Genes: E4099_23380 (A0A4Z0GL98)
  L-homoserine + NAD(+) = L-aspartate 4-semialdehyde + NADH + H(+) [RHEA:15757]
  L-homoserine + NADP(+) = L-aspartate 4-semialdehyde + NADPH + H(+) [RHEA:15761]
Step 4 of 5: homoserine kinase (EC 2.7.1.39). Genes: thrB (E4099_23370, A0A4Z0GP89)
  L-homoserine + ATP = O-phospho-L-homoserine + ADP + H(+) [RHEA:13985]
Step 5 of 5: threonine synthase (EC 4.2.3.1). Genes: E4099_23375 (A0A4Z0GLC7)
  O-phospho-L-homoserine + H2O = L-threonine + phosphate [RHEA:10840]
